# Alanine, aspartate and glutamate metabolism - Methylocaldum gracile subsp. desertum
KEGG pathway mgrd00250
Organism: Methylocaldum gracile subsp. desertum (Prokaryotes > Bacteria > other Gammaproteobacteria > Methylocaldum)
Derived from the reference map by orthology, which does not show that the pathway is active here.
Only part of this genome's gene assignments is listed here.
Class: Metabolism > Amino acid metabolism

Reactions:
- L-Glutamate => L-Glutamine. ATP + L-Glutamate + Ammonia <=> ADP + Orthophosphate + L-Glutamine (R00253, EC 6.3.1.2). Catalysed by glutamine synthetase: glnA (ACR2R6_21660).
- L-Glutamine => Ammonia + L-Glutamate. L-Glutamine + H2O <=> L-Glutamate + Ammonia (R00256, EC 6.3.5.5). Catalysed by carbamoyl-phosphate synthase large subunit: carB (ACR2R6_09130).
- L-Glutamine => Carbamoyl phosphate. 2 ATP + L-Glutamine + HCO3- + H2O <=> 2 ADP + Orthophosphate + L-Glutamate + Carbamoyl phosphate (R00575, EC 6.3.5.5). Catalysed by carbamoyl-phosphate synthase large subunit: carB.
- L-Glutamine => 5-Phosphoribosylamine. 5-Phosphoribosylamine + Diphosphate + L-Glutamate <=> L-Glutamine + 5-Phospho-alpha-D-ribose 1-diphosphate + H2O (R01072, EC 2.4.2.14). Catalysed by amidophosphoribosyltransferase: purF (ACR2R6_05945).
- L-Alanine => Pyruvate. L-Alanine + Glyoxylate <=> Pyruvate + Glycine (R00369, EC 2.6.1.44). Catalysed by alanine-glyoxylate transaminase / serine-glyoxylate transaminase / serine-pyruvate transaminase: ACR2R6_05305.
- L-Aspartate => N-(L-Arginino)succinate. ATP + L-Citrulline + L-Aspartate <=> AMP + Diphosphate + N-(L-Arginino)succinate (R01954, EC 6.3.4.5). Catalysed by argininosuccinate synthase: ACR2R6_22080.
